Peptidyl-diphthamide biosynthesis in Chanos chanos

Class: Protein modification. Proteins placed by automatic annotation (unreviewed entries).

Member: diphthine--ammonia ligase (EC 6.3.1.14). Genes: dph6 (A0A6J2WAB7)
  diphthine-[translation elongation factor 2] + NH4(+) + ATP = diphthamide-[translation elongation factor 2] + AMP + diphosphate + H(+) [RHEA:19753]
Member: 2-(3-amino-3-carboxypropyl)histidine synthase (EC 2.5.1.108). Genes: dph1 (A0A6J2VP77)
  L-histidyl-[translation elongation factor 2] + S-adenosyl-L-methionine = 2-[(3S)-amino-3-carboxypropyl]-L-histidyl-[translation elongation factor 2] + S-methyl-5'-thioadenosine + H(+) [RHEA:36783]
Member: diphthine methyl ester synthase (EC 2.1.1.314). Genes: dph5 (A0A6J2WSI0)
  2-[(3S)-amino-3-carboxypropyl]-L-histidyl-[translation elongation factor 2] + 4 S-adenosyl-L-methionine = diphthine methyl ester-[translation elongation factor 2] + 4 S-adenosyl-L-homocysteine + 3 H(+) [RHEA:42652]
Other members. Genes: dph2 (A0A6J2VY16)
